AGORA2 Nevskia ramosa DSM 11499: Glycolysis/gluconeogenesis
Organism: Nevskia ramosa DSM 11499
30 reactions and 34 genes.
Reactions are grouped by the subsystem they have in other AGORA2 strains.

- Ethanol + NAD+ <=> Acetaldehyde + H+ + NADH in the cytoplasm. alcohol dehydrogenase (ethanol) (EC 1.1.1.1, 1.1.1.71), encoded by g.207204.CDS.3411 or g.207204.CDS.3213 or g.207204.CDS.2127 or g.207204.CDS.2374 or g.207204.CDS.2462 or g.207204.CDS.1925 or g.207204.CDS.2462 or g.207204.CDS.1925 or g.207204.CDS.3411 or g.207204.CDS.3213 or g.207204.CDS.2127 or g.207204.CDS.2374. Rhea 25293; KEGG R00754; MetaNetX MNXR95725.
- Acetaldehyde + H2O + NAD+ => Acetate + 2 H+ + NADH in the cytoplasm. Aldehyde Dehydrogenase (Acetaldehyde, NAD) (EC 1.2.1.3, 1.2.1.5), encoded by g.207204.CDS.3430 or g.207204.CDS.331 or g.207204.CDS.3322 or g.207204.CDS.2827. Rhea 25297; KEGG R00710; MetaNetX MNXR95749.
- Acetate + ATP + CoA => Acetyl-CoA + AMP + Diphosphate in the cytoplasm. Acetyl Coenzyme A Synthetase (EC 6.2.1.1), encoded by g.207204.CDS.3508 or g.207204.CDS.42. Rhea 23179; KEGG R00235; MetaNetX MNXR95413.
- S-Acetyldihydrolipoamide + CoA <=> Acetyl-CoA + dihydrolipoamide in the cytoplasm. pyruvate dehydrogenase (dihydrolipoamide) reversible (EC 2.3.1.12), encoded by g.207204.CDS.2227. MetaNetX MNXR55828.
- dihydrolipoamide + NAD+ => H+ + lipoamide + NADH in the cytoplasm. pyruvate dehydrogenase (dihydrolipoamide dehydrogenase) (EC 1.8.1.4), encoded by g.207204.CDS.2171. MetaNetX MNXR55548.
- D-Glycerate 2-phosphate <=> H2O + Phosphoenolpyruvate in the cytoplasm. Enolase (EC 4.2.1.11), encoded by g.207204.CDS.122. Rhea 10167; KEGG R00658; MetaNetX MNXR97932.
- ADP + H+ + Phosphoenolpyruvate => ATP + Pyruvate in the cytoplasm. Pyruvate Kinase (EC 2.7.1.40), encoded by g.207204.CDS.1559. Rhea 18160; KEGG R00200; MetaNetX MNXR103371.
- L-lactate + NAD+ <=> H+ + NADH + Pyruvate in the cytoplasm. L-Lactate Dehydrogenase (EC 1.1.1.27), no gene assigned. Rhea 23447; KEGG R00703; MetaNetX MNXR101040.
- ATP + H2O + Pyruvate => AMP + 2 H+ + Phosphoenolpyruvate + phosphate in the cytoplasm. phosphoenolpyruvate synthase (EC 2.7.9.2), encoded by g.207204.CDS.255. MetaNetX MNXR4414.
- ATP + D-Fructose 1-phosphate => ADP + D-Fructose 1,6-bisphosphate + H+ in the cytoplasm. fructose-1-phosphate kinase (EC 2.7.1.56), encoded by unknown gene and g.207204.CDS.3507. MetaNetX MNXR2301.
- D-Fructose 1,6-bisphosphate <=> Dihydroxyacetone phosphate + Glyceraldehyde 3-phosphate in the cytoplasm. Fructose-Bisphosphate Aldolase (EC 4.1.2.13), encoded by g.207204.CDS.923. Rhea 14732; KEGG R01068; MetaNetX MNXR99459.
- Dihydroxyacetone phosphate <=> Glyceraldehyde 3-phosphate in the cytoplasm. Triose-Phosphate Isomerase (EC 5.3.1.1), encoded by g.207204.CDS.566. KEGG R01015; MetaNetX MNXR104918.
- Glyceraldehyde 3-phosphate + NAD+ + phosphate <=> 3-Phospho-D-glyceroyl phosphate + H+ + NADH in the cytoplasm. Glyceraldehyde-3-Phosphate Dehydrogenase (EC 1.2.1.12, 1.2.1.59), encoded by g.207204.CDS.715. Rhea 10303; KEGG R01061; MetaNetX MNXR100040.
- 3-Phospho-D-glyceroyl phosphate + H2O => 3-Phospho-D-glycerate + H+ + phosphate in the cytoplasm. Acylphosphatase (EC 3.6.1.7), encoded by g.207204.CDS.2774. KEGG R01515; MetaNetX MNXR95410.
- 3-Phospho-D-glycerate + ATP <=> 3-Phospho-D-glyceroyl phosphate + ADP in the cytoplasm. Phosphoglycerate Kinase (EC 2.7.2.3), encoded by g.207204.CDS.548. Rhea 14804; KEGG R01512; MetaNetX MNXR102538.
- 3-Phospho-D-glyceroyl phosphate <=> 2,3-bisphosphonato-D-glycerate(5-) + H+ in the cytoplasm. Diphosphoglyceromutase (EC 5.4.2.4), encoded by g.207204.CDS.14. MetaNetX MNXR97765.
- D-Glycerate 2-phosphate <=> 3-Phospho-D-glycerate in the cytoplasm. Phosphoglycerate Mutase (EC 5.4.2.1, 5.4.2.11, 5.4.2.12), encoded by g.207204.CDS.3146. Rhea 15904; KEGG R01518; MetaNetX MNXR102547.
- D-Fructose 1,6-bisphosphate + H2O => D-Fructose 6-phosphate + phosphate in the cytoplasm. Fructose-Bisphosphatase (EC 3.1.3.11), encoded by g.207204.CDS.897 or g.207204.CDS.1163. MetaNetX MNXR99465.
- beta-D-glucose 6-phosphate <=> D-Fructose 6-phosphate in the cytoplasm. beta-D-Glucose 6-phosphate ketol-isomerase (EC 5.3.1.9), encoded by g.207204.CDS.2090. MetaNetX MNXR82946.
- ATP + D-Fructose 6-phosphate => ADP + D-Fructose 1,6-bisphosphate + H+ in the cytoplasm. Phosphofructokinase (EC 2.7.1.11), encoded by g.207204.CDS.1329. MetaNetX MNXR102507.
- D-Glucose 6-phosphate <=> D-Fructose 6-phosphate in the cytoplasm. Glucose-6-Phosphate Isomerase (EC 5.3.1.9), encoded by g.207204.CDS.2090. MetaNetX MNXR102535.
- beta D-glucose <=> D-glucose in the cytoplasm. aldose 1-epimerase (glucose), reversible (EC 5.1.3.3), encoded by g.207204.CDS.3266. MetaNetX MNXR93728.
- ATP + D-glucose => ADP + D-Glucose 6-phosphate + H+ in the cytoplasm. Hexokinase (D-Glucose:ATP) (EC 2.7.1.1, 2.7.1.2), encoded by g.207204.CDS.3373. Rhea 17828; KEGG R00299; MetaNetX MNXR100612.
- D-Glucose 6-phosphate <=> beta-D-glucose 6-phosphate in the cytoplasm. alpha-D-Glucose 6-phosphate ketol-isomerase (EC 5.3.1.9), encoded by g.207204.CDS.2090. MetaNetX MNXR69084.
- D-Glucose 1-phosphate <=> D-Glucose 6-phosphate in the cytoplasm. Phosphoglucomutase (EC 5.4.2.2, 5.4.2.5, 5.4.2.8), encoded by g.207204.CDS.843. KEGG R08639; MetaNetX MNXR102548.
- ATP + D-Glucose 1-phosphate + H+ => ADP alpha-D-glucoside(2-) + Diphosphate in the cytoplasm. glucose-1-phosphate adenylyltransferase (EC 2.7.7.27), encoded by g.207204.CDS.3783 and unknown gene. MetaNetX MNXR33815.
- ATP + beta D-glucose => ADP + beta-D-glucose 6-phosphate + H+ in the cytoplasm. ATPD-glucose 6-phosphotransferase (EC 2.7.1.1), encoded by g.207204.CDS.3373. MetaNetX MNXR5673.
- GTP + Oxaloacetate => CO2 + GDP + Phosphoenolpyruvate in the cytoplasm. Phosphoenolpyruvate Carboxykinase (GTP) (EC 4.1.1.32), encoded by g.207204.CDS.1341. MetaNetX MNXR69652.
- ATP + D-Tagatose 6-phosphate => ADP + H+ + D-Tagatose 1,6-biphosphate in the cytoplasm. Phosphofructokinase (EC 2.7.1.11), encoded by (g.207204.CDS.3507 and unknown gene) or g.207204.CDS.1329. MetaNetX MNXR4173.
- D-Glyceraldehyde + H2O + NAD+ <=> D-glycerate + 2 H+ + NADH in the cytoplasm. D-Glyceraldehyde:NAD+ Oxidoreductase Ec:1.2.1.3, encoded by g.207204.CDS.2827 or g.207204.CDS.3322 or g.207204.CDS.331 or g.207204.CDS.3430. MetaNetX MNXR2740.

Genes: g.207204.CDS.3508, g.207204.CDS.42, g.207204.CDS.2774, g.207204.CDS.3411, g.207204.CDS.3213, g.207204.CDS.2127, g.207204.CDS.2374, g.207204.CDS.2462, g.207204.CDS.1925, g.207204.CDS.3430, g.207204.CDS.331, g.207204.CDS.3322, g.207204.CDS.2827, g.207204.CDS.14, g.207204.CDS.122, g.207204.CDS.923, g.207204.CDS.897, g.207204.CDS.1163, g.207204.CDS.3507, g.207204.CDS.2090, g.207204.CDS.3266, g.207204.CDS.715, g.207204.CDS.3783, g.207204.CDS.3373, g.207204.CDS.2227, g.207204.CDS.2171, g.207204.CDS.1341, g.207204.CDS.1329, g.207204.CDS.548, g.207204.CDS.3146, g.207204.CDS.843, g.207204.CDS.255, g.207204.CDS.1559, g.207204.CDS.566